# Pbr012085.1 targets

Organism: Pyrus bretschneideri
Source: PlantRegMap
Method: promoter scan with the factor's binding motif, no further support

Genes with the motif in their promoter (2259):
Pbr015170.1, Pbr008891.1, Pbr027733.1, Pbr012187.1, Pbr000396.1, Pbr002492.1, Pbr017180.1, Pbr009722.2, Pbr022671.1, Pbr024668.1, Pbr003245.1, Pbr017880.1, Pbr012346.1, Pbr022534.1, Pbr039138.1, Pbr026577.2, Pbr012417.1, Pbr023446.1, Pbr029148.1, Pbr000503.1, Pbr000843.1, Pbr041321.1, Pbr000989.1, Pbr014016.1, Pbr017517.1,
Pbr029315.1, Pbr008101.1, Pbr018674.1, Pbr022542.1, Pbr022699.1, Pbr042664.1, Pbr036164.1, Pbr035009.1, Pbr020502.1, Pbr024941.1, Pbr003797.1, Pbr011101.1, Pbr012864.1, Pbr014952.1, Pbr012647.1, Pbr024725.2, Pbr015260.1, Pbr042649.1, Pbr007394.1, Pbr023156.1, Pbr032414.1, Pbr015165.1, Pbr036363.1, Pbr005406.1, Pbr021658.1,
Pbr021045.1, Pbr035575.1, Pbr025317.1, Pbr011796.1, Pbr035926.1, Pbr011845.1, Pbr008188.1, Pbr024266.1, Pbr031299.1, Pbr006638.1, Pbr029402.1, Pbr036773.1, Pbr033091.1, Pbr019887.1, Pbr018243.2, Pbr040191.1, Pbr004869.1, Pbr038716.1, Pbr036653.1, Pbr036377.1, Pbr033967.1, Pbr011726.1, Pbr035478.1, Pbr037070.1, Pbr039349.1,
Pbr040373.2, Pbr003484.1, Pbr008868.1, Pbr028990.2, Pbr019875.1, Pbr040470.1, Pbr014306.1, Pbr024418.1, Pbr032946.1, Pbr041773.1, Pbr027243.1, Pbr023463.1, Pbr007554.1, Pbr026725.1, Pbr025214.1, Pbr015889.1, Pbr037476.1, Pbr014702.1, Pbr008509.1, Pbr015794.1, Pbr018048.1, Pbr010785.1, Pbr017964.1, Pbr013125.1, Pbr013653.1,
Pbr040620.1, Pbr006984.1, Pbr016414.1, Pbr007840.1, Pbr039580.1, Pbr017766.1, Pbr014669.1, Pbr034140.1, Pbr011754.1, Pbr030408.1, Pbr004980.1, Pbr035199.1, Pbr010176.1, Pbr038321.1, Pbr005022.1, Pbr006523.1, Pbr001427.1, Pbr038760.1, Pbr042899.1, Pbr032211.1, Pbr042796.1, Pbr031228.1, Pbr040679.1, Pbr041918.1, Pbr016204.1,
Pbr021469.1, Pbr001443.1, Pbr010120.1, Pbr007713.1, Pbr020884.1, Pbr016640.1, Pbr001072.1, Pbr009435.1, Pbr033755.1, Pbr011469.1, Pbr021911.1, Pbr029497.2, Pbr014500.1, Pbr027257.1, Pbr011790.1, Pbr033378.1, Pbr035914.1, Pbr009562.1, Pbr036886.1, Pbr023899.1, Pbr013835.1, Pbr016347.1, Pbr000547.1, Pbr013970.1, Pbr006068.1,
Pbr034772.1, Pbr037110.2, Pbr031204.1, Pbr034233.1, Pbr015077.1, Pbr039271.1, Pbr014125.1, Pbr005499.1, Pbr041418.1, Pbr015649.1, Pbr009254.1, Pbr035186.1, Pbr027988.1, Pbr003158.1, Pbr025694.1, Pbr004406.1, Pbr023155.1, Pbr032734.1, Pbr023444.1, Pbr019970.1, Pbr037450.1, Pbr012773.1, Pbr040466.1, Pbr008797.1, Pbr010914.1,
Pbr012850.1, Pbr041128.1, Pbr012202.1, Pbr015147.1, Pbr022528.1, Pbr032225.1, Pbr026781.2, Pbr029878.1, Pbr032737.1, Pbr010510.1, Pbr005814.1, Pbr031287.1, Pbr020778.1, Pbr021897.1, Pbr010569.1, Pbr030448.1, Pbr014143.1, Pbr042787.1, Pbr029449.1, Pbr015929.1, Pbr028565.1, Pbr015506.1, Pbr021383.1, Pbr015120.1, Pbr030688.1,
Pbr013123.1, Pbr038104.1, Pbr009707.2, Pbr036931.1, Pbr041748.1, Pbr009665.2, Pbr028626.1, Pbr041263.1, Pbr006579.1, Pbr031668.1, Pbr018826.1, Pbr003299.1, Pbr034752.1, Pbr042645.1, Pbr023462.1, Pbr023214.1, Pbr011995.1, Pbr030899.1, Pbr037045.1, Pbr014628.1, Pbr042855.1, Pbr038363.1, Pbr004704.1, Pbr012684.1, Pbr006382.1,
Pbr017702.1, Pbr024455.1, Pbr027230.1, Pbr036797.1, Pbr003218.1, Pbr004835.1, Pbr040529.1, Pbr011006.1, Pbr036264.1, Pbr005976.1, Pbr024390.1, Pbr024080.1, Pbr020130.1, Pbr001752.1, Pbr018532.1, Pbr029889.2, Pbr026585.3, Pbr036918.1, Pbr000563.1, Pbr025027.1, Pbr027713.1, Pbr000827.1, Pbr029428.1, Pbr007794.1, Pbr039620.1,
Pbr021949.1, Pbr018834.1, Pbr018811.1, Pbr022429.1, Pbr042832.1, Pbr019791.1, Pbr031285.1, Pbr023265.1, Pbr028795.1, Pbr019597.1, Pbr023179.1, Pbr001689.1, Pbr038873.1, Pbr030646.2, Pbr041037.1, Pbr040063.1, Pbr036075.1, Pbr036048.2, Pbr007304.1, Pbr035176.1, Pbr033146.1, Pbr009090.1, Pbr024563.1, Pbr001226.1, Pbr019183.1,
Pbr033361.1, Pbr042820.1, Pbr029074.1, Pbr002797.1, Pbr028985.1, Pbr029144.1, Pbr032296.1, Pbr020557.1, Pbr009395.1, Pbr042888.1, Pbr017889.1, Pbr034696.1, Pbr037241.1, Pbr021304.1, Pbr013870.1, Pbr018280.1, Pbr006112.1, Pbr004923.1, Pbr015115.1, Pbr007758.1, Pbr012164.1, Pbr022489.1, Pbr022253.1, Pbr042917.1, Pbr038486.1,
Pbr013575.1, Pbr039109.1, Pbr019365.1, Pbr041407.1, Pbr020520.1, Pbr017923.1, Pbr021483.2, Pbr022171.1, Pbr016418.1, Pbr020214.1, Pbr038211.1, Pbr037325.1, Pbr021407.1, Pbr015980.2, Pbr031465.1, Pbr018768.1, Pbr017200.2, Pbr023780.2, Pbr003608.1, Pbr020905.1, Pbr030148.1, Pbr012526.1, Pbr024393.1, Pbr015670.1, Pbr019944.1,
Pbr030782.1, Pbr027511.1, Pbr020977.1, Pbr031508.1, Pbr007975.1, Pbr032191.1, Pbr009895.1, Pbr031536.1, Pbr039609.1, Pbr006156.1, Pbr028191.1, Pbr025038.1, Pbr041186.1, Pbr012340.1, Pbr028469.1, Pbr003809.1, Pbr041901.1, Pbr000489.1, Pbr041628.1, Pbr032502.1, Pbr041192.1, Pbr016134.1, Pbr041928.1, Pbr007074.1, Pbr012656.1,
Pbr038127.1, Pbr015767.1, Pbr027014.1, Pbr035676.1, Pbr041084.1, Pbr031464.1, Pbr029688.1, Pbr011363.1, Pbr037414.1, Pbr017321.1, Pbr040954.1, Pbr019823.1, Pbr042387.1, Pbr028603.1, Pbr011585.2, Pbr020088.1, Pbr003313.1, Pbr022214.1, Pbr012478.1, Pbr012738.1, Pbr016468.1, Pbr002706.1, Pbr010277.1, Pbr013259.1, Pbr001276.1,
Pbr013862.1, Pbr004830.2, Pbr028131.1, Pbr042712.1, Pbr029829.1, Pbr009246.1, Pbr023540.3, Pbr027203.1, Pbr006175.1, Pbr007488.1, Pbr003707.1, Pbr033668.1, Pbr004924.1, Pbr012692.1, Pbr022719.1, Pbr013657.1, Pbr000883.1, Pbr002284.1, Pbr011602.1, Pbr033922.1, Pbr019786.1, Pbr017658.1, Pbr032601.3, Pbr029923.1, Pbr036788.1,
Pbr007414.1, Pbr005728.1, Pbr006796.1, Pbr027655.1, Pbr017422.1, Pbr006393.1, Pbr042775.1, Pbr006842.1, Pbr027674.1, Pbr027396.1, Pbr012263.1, Pbr036467.1, Pbr038546.1, Pbr000341.1, Pbr015298.1, Pbr021158.1, Pbr035074.1, Pbr039621.1, Pbr020367.1, Pbr034792.1, Pbr021480.1, Pbr026740.1, Pbr027332.1, Pbr002489.1, Pbr040017.1,
Pbr027873.2, Pbr016129.1, Pbr028269.1, Pbr018855.1, Pbr035731.1, Pbr034847.1, Pbr025241.1, Pbr034162.1, Pbr023342.1, Pbr037997.1, Pbr021398.1, Pbr038485.1, Pbr009829.1, Pbr028514.1, Pbr016092.1, Pbr031401.1, Pbr017276.1, Pbr000420.1, Pbr033633.1, Pbr017828.1, Pbr027843.1, Pbr037512.1, Pbr017058.1, Pbr042918.1, Pbr031887.2,
Pbr004228.1, Pbr028717.1, Pbr030844.1, Pbr020023.1, Pbr012203.1, Pbr004380.1, Pbr000741.1, Pbr011441.1, Pbr034589.1, Pbr029631.1, Pbr033939.1, Pbr017902.1, Pbr038466.1, Pbr024696.1, Pbr038409.1, Pbr035878.1, Pbr013883.1, Pbr028365.1, Pbr015308.1, Pbr008738.1, Pbr025381.1, Pbr016301.1, Pbr009091.1, Pbr035238.1, Pbr030881.1,
Pbr000051.1, Pbr011992.1, Pbr009683.1, Pbr014990.1, Pbr016416.2, Pbr030455.1, Pbr024917.1, Pbr027631.1, Pbr032496.1, Pbr025633.1, Pbr025050.1, Pbr020499.1, Pbr028808.1, Pbr042656.1, Pbr020603.1, Pbr006849.1, Pbr031599.1, Pbr029931.1, Pbr035968.1, Pbr034165.1, Pbr033071.1, Pbr010217.1, Pbr019302.1, Pbr039608.1, Pbr023465.1,
Pbr034066.1, Pbr011154.1, Pbr039022.1, Pbr016490.1, Pbr039156.1, Pbr037609.1, Pbr039544.1, Pbr020607.1, Pbr022707.1, Pbr024549.1, Pbr019771.2, Pbr016884.1, Pbr002511.1, Pbr003094.1, Pbr036340.1, Pbr010850.1, Pbr023353.1, Pbr038629.1, Pbr039954.1, Pbr033900.1, Pbr020103.1, Pbr029959.2, Pbr006183.1, Pbr012511.1, Pbr039225.1,
Pbr032586.1, Pbr029452.2, Pbr026769.1, Pbr030375.1, Pbr024506.1, Pbr010317.1, Pbr012938.1, Pbr033458.1, Pbr037000.1, Pbr020630.1, Pbr014014.1, Pbr024239.1, Pbr013918.1, Pbr002611.1, Pbr004677.1, Pbr028132.1, Pbr034619.1, Pbr008530.1, Pbr042728.1, Pbr001293.1, Pbr041268.1, Pbr030887.1, Pbr016503.1, Pbr007398.1, Pbr016637.1,
Pbr001945.1, Pbr018084.1, Pbr014066.1, Pbr023138.1, Pbr042724.1, Pbr003574.1, Pbr021597.1, Pbr021412.1, Pbr025208.1, Pbr013255.1, Pbr013533.1, Pbr016627.1, Pbr018411.1, Pbr042642.1, Pbr028455.1, Pbr030330.2, Pbr027836.1, Pbr004849.1, Pbr011761.1, Pbr005254.1, Pbr040453.1, Pbr001281.1, Pbr041313.1, Pbr015194.1, Pbr039850.1,
Pbr000581.1, Pbr020169.1, Pbr015569.1, Pbr040632.1, Pbr032282.1, Pbr021019.1, Pbr013102.1, Pbr008619.1, Pbr017104.1, Pbr020182.1, Pbr030452.1, Pbr020872.1, Pbr019683.1, Pbr018318.1, Pbr022407.1, Pbr006436.1, Pbr008484.1, Pbr038592.1, Pbr026947.1, Pbr017677.1, Pbr040273.1, Pbr024514.1, Pbr020033.1, Pbr041127.1, Pbr026761.1,
Pbr024729.1, Pbr022754.1, Pbr041689.1, Pbr023312.1, Pbr016528.1, Pbr009921.1, Pbr015095.1, Pbr026235.1, Pbr033302.2, Pbr038597.1, Pbr006697.1, Pbr002778.1, Pbr028447.1, Pbr014361.1, Pbr025350.3, Pbr011488.1, Pbr026256.1, Pbr020528.1, Pbr028473.1, Pbr011399.1, Pbr042823.1, Pbr036256.1, Pbr002144.3, Pbr009044.1, Pbr015438.2,
Pbr014241.1, Pbr038797.1, Pbr017374.1, Pbr016671.1, Pbr028826.1, Pbr023208.1, Pbr016116.2, Pbr036378.1, Pbr041160.1, Pbr030032.1, Pbr033483.1, Pbr042791.1, Pbr009718.1, Pbr011838.1, Pbr020842.1, Pbr033956.1, Pbr042900.1, Pbr036296.1, Pbr017264.1, Pbr014753.1, Pbr000327.1, Pbr005476.1, Pbr020506.1, Pbr002445.1, Pbr011067.1,
Pbr022436.1, Pbr011870.1, Pbr027550.1, Pbr020646.1, Pbr030107.1, Pbr024190.1, Pbr025822.1, Pbr021706.1, Pbr037888.1, Pbr003697.1, Pbr012103.1, Pbr000988.3, Pbr030184.1, Pbr037627.1, Pbr011368.1, Pbr008345.1, Pbr017596.1, Pbr020231.1, Pbr031491.1, Pbr002905.1, Pbr023170.1, Pbr003087.1, Pbr033004.2, Pbr026059.1, Pbr005925.1,
Pbr033609.1, Pbr000059.1, Pbr009521.1, Pbr007542.1, Pbr019268.1, Pbr001079.1, Pbr017836.1, Pbr009524.1, Pbr017820.2, Pbr001675.1, Pbr031274.1, Pbr034400.1, Pbr025196.1, Pbr038252.1, Pbr006837.1, Pbr039189.1, Pbr033313.1, Pbr005529.2, Pbr000495.1, Pbr042575.1, Pbr027947.1, Pbr023426.1, Pbr022141.1, Pbr028199.1, Pbr011991.1,
Pbr013213.1, Pbr017570.1, Pbr014267.2, Pbr010045.1, Pbr034216.1, Pbr021451.2, Pbr031990.1, Pbr032810.1, Pbr021443.1, Pbr027966.1, Pbr007298.1, Pbr035906.1, Pbr030914.1, Pbr008729.1, Pbr033617.1, Pbr017012.1, Pbr028099.1, Pbr033297.1, Pbr015914.1, Pbr011375.1, Pbr031618.1, Pbr008423.1, Pbr006564.1, Pbr013183.1, Pbr038148.1,
Pbr035067.1, Pbr035129.1, Pbr034810.1, Pbr041151.1, Pbr007692.1, Pbr001634.1, Pbr040224.1, Pbr022666.1, Pbr022333.1, Pbr008366.1, Pbr030393.1, Pbr019084.1, Pbr012350.1, Pbr023768.1, Pbr013039.1, Pbr033623.1, Pbr003860.1, Pbr039423.2, Pbr026200.1, Pbr003801.1, Pbr014877.1, Pbr015153.1, Pbr033818.1, Pbr024592.1, Pbr024154.1,
Pbr004075.1, Pbr027366.1, Pbr004279.1, Pbr011386.1, Pbr039110.1, Pbr037309.1, Pbr005350.1, Pbr015103.1, Pbr020310.1, Pbr003575.1, Pbr005540.1, Pbr029811.1, Pbr035034.1, Pbr006143.1, Pbr006698.1, Pbr015609.1, Pbr032875.1, Pbr029723.1, Pbr024544.4, Pbr025159.1, Pbr036975.1, Pbr019960.1, Pbr000036.1, Pbr016313.1, Pbr009933.1,
Pbr035843.1, Pbr036298.2, Pbr027108.1, Pbr024128.1, Pbr018557.1, Pbr025437.1, Pbr011801.1, Pbr011079.1, Pbr042392.1, Pbr000850.1, Pbr003787.1, Pbr013600.1, Pbr031588.1, Pbr010302.1, Pbr041934.1, Pbr039516.1, Pbr016617.1, Pbr003197.1, Pbr018068.1, Pbr014918.1, Pbr004937.1, Pbr042647.1, Pbr017198.1, Pbr021773.1, Pbr006878.1,
Pbr015508.1, Pbr042117.1, Pbr016484.1, Pbr028943.1, Pbr028156.1, Pbr000136.1, Pbr042269.1, Pbr029395.1, Pbr003514.2, Pbr004752.1, Pbr038364.1, Pbr006333.1, Pbr022252.1, Pbr023296.1, Pbr000801.1, Pbr005045.1, Pbr006976.1, Pbr025722.1, Pbr006370.1, Pbr017393.1, Pbr028770.1, Pbr000358.1, Pbr007746.1, Pbr036800.1, Pbr011956.1,
Pbr042697.1, Pbr037480.1, Pbr030789.1, Pbr024155.1, Pbr029058.1, Pbr036624.1, Pbr002478.1, Pbr029858.1, Pbr031206.1, Pbr039503.1, Pbr003644.1, Pbr018870.1, Pbr035530.1, Pbr034804.1, Pbr012042.1, Pbr012971.2, Pbr014224.1, Pbr002857.1, Pbr016539.1, Pbr042638.1, Pbr016216.1, Pbr007706.1, Pbr003659.1, Pbr022444.1, Pbr013336.1,
Pbr002662.1, Pbr038415.1, Pbr025956.1, Pbr031569.1, Pbr033501.1, Pbr036801.2, Pbr032811.1, Pbr003875.1, Pbr031740.1, Pbr026563.1, Pbr024443.1, Pbr027171.1, Pbr030046.1, Pbr004514.1, Pbr018189.1, Pbr008172.1, Pbr029828.1, Pbr010223.1, Pbr008774.1, Pbr010714.1, Pbr024784.1, Pbr031991.1, Pbr030206.1, Pbr023683.1, Pbr039048.1,
Pbr013442.1, Pbr019733.1, Pbr002885.1, Pbr034669.1, Pbr027292.1, Pbr014953.1, Pbr003935.1, Pbr026527.1, Pbr011699.1, Pbr030198.1, Pbr014813.1, Pbr013302.1, Pbr003743.1, Pbr030743.1, Pbr005914.1, Pbr031520.1, Pbr014369.1, Pbr032476.1, Pbr032819.1, Pbr042851.1, Pbr020359.1, Pbr037911.1, Pbr037483.1, Pbr032840.1, Pbr010177.1,
Pbr024153.1, Pbr024238.1, Pbr033108.1, Pbr037428.1, Pbr020101.1, Pbr021037.1, Pbr018779.1, Pbr013591.1, Pbr040283.1, Pbr042080.1, Pbr035065.1, Pbr031233.1, Pbr033450.1, Pbr039130.1, Pbr017331.1, Pbr041555.1, Pbr023108.1, Pbr008928.1, Pbr023447.1, Pbr026881.1, Pbr037883.1, Pbr019251.1, Pbr006169.1, Pbr009653.1, Pbr037074.1,
Pbr037367.1, Pbr034920.1, Pbr040357.1, Pbr041371.1, Pbr015891.1, Pbr005572.1, Pbr042055.1, Pbr024056.2, Pbr001044.1, Pbr023223.2, Pbr012880.1, Pbr007083.1, Pbr012602.1, Pbr022143.1, Pbr018578.1, Pbr004364.1, Pbr001936.1, Pbr006131.1, Pbr042850.1, Pbr008411.1, Pbr026751.1, Pbr030619.1, Pbr022414.1, Pbr023536.2, Pbr000733.1,
Pbr029031.1, Pbr015158.1, Pbr019864.1, Pbr020918.1, Pbr028141.1, Pbr034523.1, Pbr016004.1, Pbr039217.1, Pbr018229.1, Pbr007698.1, Pbr029984.1, Pbr016239.1, Pbr017158.1, Pbr004408.1, Pbr040498.1, Pbr039385.1, Pbr031579.1, Pbr005992.1, Pbr042876.1, Pbr000064.1, Pbr015704.1, Pbr007390.2, Pbr013709.1, Pbr003855.1, Pbr039967.1,
Pbr006397.1, Pbr033126.1, Pbr019362.1, Pbr018375.1, Pbr032598.1, Pbr014663.1, Pbr029181.1, Pbr000698.1, Pbr033952.1, Pbr001536.1, Pbr042788.1, Pbr025072.1, Pbr025011.1, Pbr030569.1, Pbr021626.1, Pbr000017.1, Pbr024013.2, Pbr007671.1, Pbr013555.1, Pbr037880.1, Pbr024771.1, Pbr028340.1, Pbr004948.1, Pbr011601.1, Pbr018841.1,
Pbr022120.1, Pbr022656.1, Pbr038859.1, Pbr002422.1, Pbr007963.1, Pbr014190.1, Pbr025953.1, Pbr034942.1, Pbr013386.1, Pbr032866.1, Pbr021059.1, Pbr013965.1, Pbr013548.1, Pbr011667.1, Pbr029690.1, Pbr029177.1, Pbr015175.2, Pbr019675.1, Pbr009977.1, Pbr039207.1, Pbr015952.1, Pbr023617.7, Pbr005017.1, Pbr036138.1, Pbr022498.1,
Pbr005370.1, Pbr033048.1, Pbr021315.1, Pbr027402.1, Pbr031900.1, Pbr004198.1, Pbr017672.1, Pbr024765.1, Pbr032782.1, Pbr026787.1, Pbr032427.1, Pbr001691.1, Pbr004483.1, Pbr033802.2, Pbr040642.1, Pbr031748.1, Pbr011420.1, Pbr042563.1, Pbr019772.1, Pbr029678.1, Pbr012519.1, Pbr042883.1, Pbr003864.1, Pbr014056.1, Pbr005255.1,
Pbr034503.1, Pbr009234.1, Pbr002567.1, Pbr035825.1, Pbr002131.1, Pbr015406.1, Pbr000877.1, Pbr025824.1, Pbr000371.1, Pbr014494.1, Pbr017132.1, Pbr036253.1, Pbr022852.1, Pbr016312.1, Pbr034730.1, Pbr034454.1, Pbr017351.1, Pbr042627.1, Pbr010154.1, Pbr021134.2, Pbr039696.1, Pbr026741.1, Pbr001400.2, Pbr022198.1, Pbr035356.1,
Pbr035763.1, Pbr016904.1, Pbr006284.1, Pbr023386.1, Pbr042819.1, Pbr028274.1, Pbr032123.1, Pbr012777.1, Pbr026554.1, Pbr016907.1, Pbr019676.1, Pbr034733.1, Pbr042693.1, Pbr001686.1, Pbr012493.1, Pbr028285.1, Pbr032787.2, Pbr041882.1, Pbr001833.1, Pbr009843.1, Pbr007470.1, Pbr009580.1, Pbr005676.1, Pbr039501.1, Pbr037420.2,
Pbr025816.1, Pbr040772.1, Pbr042083.2, Pbr018151.1, Pbr016415.1, Pbr016250.1, Pbr036625.1, Pbr003138.1, Pbr022033.1, Pbr024387.1, Pbr019530.1, Pbr036977.1, Pbr014097.1, Pbr023427.1, Pbr035420.1, Pbr023368.1, Pbr039351.1, Pbr039697.1, Pbr034017.1, Pbr025295.1, Pbr000875.1, Pbr031321.1, Pbr042771.1, Pbr001406.1, Pbr021055.1,
Pbr026939.1, Pbr005429.1, Pbr020507.1, Pbr024322.1, Pbr000911.1, Pbr028825.1, Pbr034425.1, Pbr020655.1, Pbr027738.1, Pbr042503.1, Pbr010652.1, Pbr016331.1, Pbr030722.1, Pbr031223.1, Pbr002411.1, Pbr036974.2, Pbr029574.1, Pbr020869.1, Pbr005830.1, Pbr037633.1, Pbr015373.1, Pbr001194.1, Pbr000027.1, Pbr025366.1, Pbr007198.1,
Pbr018767.1, Pbr009994.1, Pbr034351.1, Pbr012891.1, Pbr000025.1, Pbr029097.1, Pbr042717.1, Pbr021999.1, Pbr033184.1, Pbr027937.1, Pbr017512.1, Pbr029823.1, Pbr020241.1, Pbr042911.1, Pbr034639.1, Pbr015309.1, Pbr002428.1, Pbr000595.2, Pbr031705.1, Pbr017358.1, Pbr039700.1, Pbr008190.1, Pbr031943.1, Pbr004319.1, Pbr015918.1,
Pbr013401.1, Pbr001987.1, Pbr009479.1, Pbr001097.1, Pbr014745.1, Pbr026225.1, Pbr024310.1, Pbr020777.1, Pbr029962.1, Pbr019807.1, Pbr038683.3, Pbr037329.1, Pbr015168.1, Pbr007430.1, Pbr025764.1, Pbr032263.1, Pbr001316.1, Pbr023210.1, Pbr026952.1, Pbr038630.1, Pbr011563.1, Pbr040756.1, Pbr039024.1, Pbr005157.1, Pbr023082.1,
Pbr013050.1, Pbr023595.1, Pbr026168.1, Pbr039799.1, Pbr015003.1, Pbr039791.1, Pbr010315.1, Pbr041849.1, Pbr030457.1, Pbr002048.1, Pbr001846.1, Pbr027801.1, Pbr013465.2, Pbr033727.1, Pbr042701.1, Pbr032585.3, Pbr026047.1, Pbr009292.1, Pbr013523.1, Pbr025873.1, Pbr022091.1, Pbr006838.1, Pbr001384.1, Pbr014474.1, Pbr032258.1,
Pbr013992.1, Pbr012366.1, Pbr018129.1, Pbr004976.1, Pbr003760.2, Pbr042258.1, Pbr039626.1, Pbr024163.1, Pbr042923.1, Pbr022142.1, Pbr036465.1, Pbr003343.1, Pbr009389.1, Pbr004258.1, Pbr003426.1, Pbr030867.1, Pbr021884.1, Pbr040483.1, Pbr023936.1, Pbr003455.1, Pbr040256.1, Pbr016799.1, Pbr003951.2, Pbr021400.1, Pbr034485.1,
Pbr004945.1, Pbr010856.1, Pbr003831.1, Pbr014808.1, Pbr009423.1, Pbr030407.1, Pbr034123.1, Pbr016108.1, Pbr037087.2, Pbr042102.1, Pbr000535.1, Pbr009983.1, Pbr033329.1, Pbr021691.1, Pbr007197.1, Pbr035826.1, Pbr039766.1, Pbr012670.1, Pbr004115.3, Pbr025313.1, Pbr012520.1, Pbr040358.1, Pbr041414.1, Pbr009390.1, Pbr027999.1,
Pbr039764.1, Pbr002287.1, Pbr039379.1, Pbr039394.1, Pbr036386.1, Pbr018928.1, Pbr018567.1, Pbr017291.1, Pbr000657.1, Pbr012885.1, Pbr015025.1, Pbr019976.1, Pbr030114.1, Pbr009465.1, Pbr000842.1, Pbr034951.1, Pbr042603.1, Pbr012822.1, Pbr029505.1, Pbr022165.1, Pbr022507.1, Pbr033619.1, Pbr003674.1, Pbr011058.1, Pbr018613.1,
Pbr018582.1, Pbr019652.1, Pbr026485.1, Pbr009351.1, Pbr025607.1, Pbr002321.1, Pbr011728.1, Pbr039685.1, Pbr015499.1, Pbr017212.1, Pbr016120.1, Pbr005669.1, Pbr038322.1, Pbr042303.1, Pbr012260.1, Pbr029382.1, Pbr004788.1, Pbr034832.1, Pbr031923.1, Pbr019030.1, Pbr027484.1, Pbr019542.1, Pbr023067.1, Pbr010650.3, Pbr037892.1,
Pbr014730.1, Pbr020057.1, Pbr004496.1, Pbr032568.1, Pbr022279.1, Pbr017981.1, Pbr024172.1, Pbr016515.1, Pbr033548.2, Pbr039957.1, Pbr019790.1, Pbr042784.1, Pbr014528.1, Pbr006844.1, Pbr039525.1, Pbr011884.1, Pbr017659.1, Pbr029578.1, Pbr018918.1, Pbr026040.1, Pbr001523.1, Pbr008288.1, Pbr042669.1, Pbr001274.1, Pbr007750.1,
Pbr042670.1, Pbr016286.1, Pbr028264.1, Pbr030346.1, Pbr028884.1, Pbr006028.1, Pbr020276.1, Pbr038510.1, Pbr004311.1, Pbr008331.1, Pbr027623.1, Pbr039252.1, Pbr030786.1, Pbr009195.1, Pbr037268.1, Pbr034978.1, Pbr030780.1, Pbr006714.1, Pbr016897.1, Pbr028507.1, Pbr010857.1, Pbr024996.1, Pbr002335.1, Pbr009697.1, Pbr031820.1,
Pbr027097.1, Pbr023153.1, Pbr005126.1, Pbr040487.1, Pbr039137.1, Pbr019282.1, Pbr002791.1, Pbr028849.1, Pbr012643.1, Pbr021739.1, Pbr022400.1, Pbr002747.1, Pbr009452.1, Pbr023054.1, Pbr007900.1, Pbr011095.1, Pbr002629.1, Pbr023424.1, Pbr022318.1, Pbr034706.1, Pbr036113.1, Pbr035811.1, Pbr012940.1, Pbr031533.1, Pbr026287.1,
Pbr035864.1, Pbr014499.1, Pbr034881.1, Pbr003317.1, Pbr039726.1, Pbr037772.1, Pbr001102.1, Pbr015913.1, Pbr001705.1, Pbr004276.1, Pbr010075.1, Pbr041804.1, Pbr040188.1, Pbr035294.1, Pbr005503.1, Pbr041829.1, Pbr028901.2, Pbr003866.1, Pbr039282.1, Pbr000740.1, Pbr026290.2, Pbr002320.1, Pbr035153.1, Pbr002052.1, Pbr003541.2,
Pbr029263.1, Pbr005161.1, Pbr015237.1, Pbr041442.1, Pbr020535.1, Pbr036194.1, Pbr021636.1, Pbr003796.1, Pbr026070.1, Pbr042219.1, Pbr042703.1, Pbr003813.1, Pbr015390.1, Pbr009467.1, Pbr002496.1, Pbr041615.1, Pbr025266.1, Pbr006114.1, Pbr005484.1, Pbr001049.1, Pbr037955.1, Pbr011328.1, Pbr032390.1, Pbr040337.1, Pbr034990.1,
Pbr038361.1, Pbr012035.1, Pbr009462.1, Pbr027639.1, Pbr011176.1, Pbr020275.1, Pbr004142.1, Pbr017683.1, Pbr030592.1, Pbr033383.1, Pbr029596.1, Pbr021425.1, Pbr022361.1, Pbr038036.1, Pbr026561.1, Pbr029022.1, Pbr004489.1, Pbr028524.1, Pbr041337.1, Pbr027210.1, Pbr020389.1, Pbr014848.1, Pbr021970.1, Pbr017755.1, Pbr003949.1,
Pbr030800.1, Pbr013962.1, Pbr039593.1, Pbr025181.1, Pbr037607.1, Pbr025305.1, Pbr036172.1, Pbr032593.1, Pbr032264.1, Pbr011140.1, Pbr004931.1, Pbr032160.2, Pbr005821.1, Pbr027116.1, Pbr002236.1, Pbr036555.1, Pbr022233.1, Pbr032378.1, Pbr023504.1, Pbr023522.1, Pbr019820.1, Pbr003073.1, Pbr034068.1, Pbr022343.1, Pbr031237.1,
Pbr042857.1, Pbr028077.1, Pbr019233.1, Pbr028560.1, Pbr042814.1, Pbr021348.1, Pbr026508.1, Pbr028939.1, Pbr000123.1, Pbr012525.1, Pbr037528.1, Pbr027269.1, Pbr014728.1, Pbr037072.1, Pbr000839.2, Pbr032595.1, Pbr025896.1, Pbr040452.1, Pbr009275.1, Pbr036899.1, Pbr021862.1, Pbr034949.1, Pbr035164.1, Pbr042715.1, Pbr006776.1,
Pbr015554.1, Pbr022673.1, Pbr009703.1, Pbr024070.1, Pbr030962.1, Pbr012980.1, Pbr002245.1, Pbr004922.1, Pbr025823.1, Pbr007743.1, Pbr010426.1, Pbr015710.1, Pbr024336.1, Pbr023431.1, Pbr021264.1, Pbr025105.1, Pbr011100.1, Pbr010936.1, Pbr013072.1, Pbr007022.1, Pbr018812.1, Pbr039800.1, Pbr001908.1, Pbr028084.1, Pbr002603.1,
Pbr010127.1, Pbr003643.1, Pbr026249.1, Pbr042740.1, Pbr011000.1, Pbr028308.1, Pbr004480.1, Pbr015113.1, Pbr026691.1, Pbr014090.1, Pbr022903.1, Pbr000168.1, Pbr041177.1, Pbr033632.1, Pbr029237.1, Pbr024971.1, Pbr010088.1, Pbr008614.1, Pbr008765.1, Pbr010873.1, Pbr019079.1, Pbr030638.1, Pbr030945.1, Pbr042750.1, Pbr003933.1,
Pbr017326.1, Pbr041651.1, Pbr039801.1, Pbr002676.1, Pbr033751.1, Pbr034840.1, Pbr037182.1, Pbr018521.1, Pbr005177.1, Pbr014188.1, Pbr011834.1, Pbr012049.1, Pbr005561.1, Pbr014268.1, Pbr038237.1, Pbr014495.1, Pbr036153.1, Pbr013828.1, Pbr009648.1, Pbr032314.1, Pbr030049.1, Pbr027477.1, Pbr001181.1, Pbr026170.1, Pbr035645.1,
Pbr034713.1, Pbr008900.1, Pbr004824.1, Pbr028569.1, Pbr036333.1, Pbr015937.1, Pbr028513.1, Pbr008347.1, Pbr007128.1, Pbr038251.1, Pbr021643.1, Pbr034352.1, Pbr013736.1, Pbr019475.1, Pbr006264.1, Pbr000627.2, Pbr041090.1, Pbr016575.1, Pbr042780.1, Pbr036960.1, Pbr031217.1, Pbr027404.1, Pbr023399.1, Pbr014428.1, Pbr014577.1,
Pbr024072.1, Pbr007354.1, Pbr000207.1, Pbr001295.1, Pbr006520.1, Pbr007903.1, Pbr042910.1, Pbr031116.1, Pbr032057.1, Pbr033588.1, Pbr014041.1, Pbr042689.1, Pbr035230.1, Pbr038552.1, Pbr006519.1, Pbr006007.1, Pbr035583.1, Pbr028289.1, Pbr014996.1, Pbr019639.1, Pbr031038.1, Pbr027408.1, Pbr041476.1, Pbr020860.1, Pbr020279.1,
Pbr017952.1, Pbr029399.1, Pbr041820.1, Pbr038206.1, Pbr011876.1, Pbr012529.1, Pbr002014.1, Pbr023065.1, Pbr027783.1, Pbr022720.1, Pbr018464.1, Pbr030906.5, Pbr013766.1, Pbr016534.3, Pbr029367.1, Pbr011374.1, Pbr041899.1, Pbr003072.1, Pbr041818.1, Pbr035222.1, Pbr024523.1, Pbr000223.1, Pbr027602.1, Pbr001039.1, Pbr023331.1,
Pbr008194.1, Pbr037587.1, Pbr025526.1, Pbr035295.1, Pbr012214.1, Pbr000314.1, Pbr042651.1, Pbr012256.1, Pbr008754.1, Pbr018190.1, Pbr020813.1, Pbr039368.1, Pbr036251.2, Pbr022928.1, Pbr022201.1, Pbr007338.1, Pbr004375.1, Pbr020714.1, Pbr024501.1, Pbr021492.1, Pbr011914.1, Pbr025024.1, Pbr021306.1, Pbr031681.1, Pbr015146.1,
Pbr021863.2, Pbr022370.3, Pbr028831.1, Pbr039605.1, Pbr012113.1, Pbr038561.1, Pbr003668.1, Pbr025748.1, Pbr009540.1, Pbr018617.1, Pbr006642.1, Pbr040634.2, Pbr023434.1, Pbr022493.1, Pbr030737.1, Pbr000154.1, Pbr041497.1, Pbr020151.1, Pbr020847.1, Pbr016407.1, Pbr003580.1, Pbr024777.1, Pbr041564.1, Pbr040080.1, Pbr015986.1,
Pbr022431.1, Pbr011373.1, Pbr007498.1, Pbr009442.1, Pbr006834.1, Pbr031194.3, Pbr011330.1, Pbr022473.1, Pbr012854.1, Pbr004809.1, Pbr019846.1, Pbr011881.1, Pbr012582.1, Pbr013985.1, Pbr037977.1, Pbr003611.1, Pbr026988.1, Pbr005209.1, Pbr024232.2, Pbr036904.1, Pbr017633.1, Pbr029414.1, Pbr032633.1, Pbr031891.1, Pbr003539.1,
Pbr003191.1, Pbr001933.1, Pbr017502.1, Pbr017774.1, Pbr004666.1, Pbr040449.1, Pbr013309.1, Pbr007336.1, Pbr000026.1, Pbr014520.1, Pbr015073.1, Pbr010971.1, Pbr029764.1, Pbr038829.1, Pbr009956.1, Pbr022096.1, Pbr030728.1, Pbr039082.1, Pbr023828.1, Pbr012981.1, Pbr003606.1, Pbr000831.1, Pbr015421.1, Pbr042920.1, Pbr018131.1,
Pbr035708.1, Pbr037755.1, Pbr000053.1, Pbr006832.1, Pbr017946.1, Pbr023958.1, Pbr040773.1, Pbr031097.1, Pbr024859.1, Pbr030626.1, Pbr009728.3, Pbr031362.1, Pbr040705.1, Pbr022914.1, Pbr028218.1, Pbr016512.1, Pbr004739.1, Pbr029429.1, Pbr023416.1, Pbr033943.1, Pbr040362.1, Pbr015692.2, Pbr018393.1, Pbr026169.1, Pbr015376.1,
Pbr040859.1, Pbr019653.1, Pbr041099.1, Pbr030890.1, Pbr026523.1, Pbr012624.1, Pbr042806.1, Pbr015167.1, Pbr010604.1, Pbr031689.1, Pbr032909.1, Pbr017963.1, Pbr011725.1, Pbr021493.1, Pbr038446.1, Pbr024553.1, Pbr042168.1, Pbr013514.1, Pbr013033.1, Pbr028783.1, Pbr022827.1, Pbr028553.1, Pbr024792.1, Pbr012580.1, Pbr010534.1,
Pbr037837.1, Pbr042680.1, Pbr007649.1, Pbr025488.1, Pbr020911.1, Pbr037159.1, Pbr022708.1, Pbr003333.1, Pbr037599.1, Pbr018330.1, Pbr009867.2, Pbr034795.1, Pbr016848.1, Pbr006554.2, Pbr014611.1, Pbr026677.1, Pbr023379.1, Pbr030846.2, Pbr037098.1, Pbr000315.1, Pbr039596.1, Pbr018548.1, Pbr009422.1, Pbr005788.1, Pbr017913.2,
Pbr004316.1, Pbr008277.1, Pbr024135.1, Pbr007116.1, Pbr014289.1, Pbr041898.1, Pbr041437.1, Pbr031688.1, Pbr034297.1, Pbr036110.1, Pbr015091.1, Pbr027098.1, Pbr008622.1, Pbr003446.1, Pbr036866.1, Pbr026248.1, Pbr016246.1, Pbr004109.1, Pbr021993.1, Pbr006186.1, Pbr008881.1, Pbr020146.2, Pbr009425.1, Pbr032812.1, Pbr037313.1,
Pbr037085.1, Pbr002693.1, Pbr042211.1, Pbr040231.1, Pbr012758.1, Pbr023249.1, Pbr024016.1, Pbr026052.1, Pbr038589.1, Pbr028837.1, Pbr010126.1, Pbr026627.1, Pbr004609.1, Pbr034318.1, Pbr004403.1, Pbr005930.1, Pbr024298.1, Pbr036348.1, Pbr022140.1, Pbr030616.1, Pbr005825.1, Pbr025625.1, Pbr000382.1, Pbr006266.1, Pbr011911.1,
Pbr036215.1, Pbr006038.1, Pbr040066.1, Pbr037817.1, Pbr008839.1, Pbr007766.1, Pbr009472.1, Pbr021429.2, Pbr016932.1, Pbr039053.1, Pbr034027.1, Pbr028375.1, Pbr013832.1, Pbr006441.1, Pbr041663.1, Pbr001663.1, Pbr006647.1, Pbr009953.1, Pbr011931.1, Pbr033503.1, Pbr019135.1, Pbr001259.1, Pbr024580.2, Pbr042812.1, Pbr001967.1,
Pbr011068.1, Pbr023651.1, Pbr042582.1, Pbr027155.1, Pbr009854.1, Pbr009538.1, Pbr042660.1, Pbr032635.1, Pbr032916.1, Pbr003705.1, Pbr036176.1, Pbr008549.1, Pbr030280.1, Pbr035979.1, Pbr024102.1, Pbr011697.1, Pbr032693.1, Pbr008837.1, Pbr000157.1, Pbr026280.1, Pbr018492.1, Pbr024934.1, Pbr035637.1, Pbr029115.1, Pbr041781.1,
Pbr023550.1, Pbr010584.1, Pbr019406.1, Pbr028726.1, Pbr003046.1, Pbr010511.1, Pbr012471.1, Pbr030139.1, Pbr004395.1, Pbr041015.1, Pbr005118.1, Pbr031259.2, Pbr024057.1, Pbr014696.1, Pbr024467.1, Pbr025185.1, Pbr039154.1, Pbr011565.1, Pbr017231.1, Pbr029611.1, Pbr036391.1, Pbr040170.1, Pbr042874.1, Pbr013351.1, Pbr028695.1,
Pbr024024.1, Pbr000303.1, Pbr033729.1, Pbr001246.1, Pbr036189.1, Pbr041225.1, Pbr008899.1, Pbr005453.1, Pbr009296.1, Pbr036099.1, Pbr004800.1, Pbr023655.1, Pbr015979.1, Pbr005130.1, Pbr020927.1, Pbr009372.1, Pbr042523.1, Pbr025751.1, Pbr014939.1, Pbr030872.1, Pbr020534.1, Pbr036874.1, Pbr005304.1, Pbr034769.1, Pbr006414.1,
Pbr007268.1, Pbr030755.1, Pbr040922.1, Pbr001299.1, Pbr005722.1, Pbr022624.2, Pbr022734.1, Pbr033753.1, Pbr007783.2, Pbr028004.1, Pbr014890.1, Pbr034988.1, Pbr039209.1, Pbr004096.1, Pbr020713.1, Pbr004284.1, Pbr019831.1, Pbr019592.1, Pbr035595.1, Pbr041702.1, Pbr037346.1, Pbr017708.1, Pbr011138.1, Pbr006806.1, Pbr005962.1,
Pbr021025.1, Pbr021350.1, Pbr016872.1, Pbr009514.1, Pbr026037.1, Pbr021886.1, Pbr021130.1, Pbr009955.1, Pbr030430.1, Pbr022685.1, Pbr013751.1, Pbr034511.1, Pbr042679.1, Pbr019340.1, Pbr014535.1, Pbr022860.1, Pbr028150.1, Pbr017974.1, Pbr013825.1, Pbr007685.1, Pbr038558.1, Pbr031539.1, Pbr000912.1, Pbr020817.1, Pbr008768.1,
Pbr028500.1, Pbr041938.2, Pbr036946.1, Pbr020229.1, Pbr023344.1, Pbr017762.1, Pbr000505.2, Pbr023963.1, Pbr005398.2, Pbr003097.1, Pbr006004.1, Pbr010050.1, Pbr006317.1, Pbr020180.1, Pbr042702.1, Pbr035263.1, Pbr007540.2, Pbr030501.1, Pbr015594.1, Pbr001984.1, Pbr034883.1, Pbr024936.1, Pbr034476.1, Pbr028602.1, Pbr002359.1,
Pbr024366.2, Pbr031380.1, Pbr022213.1, Pbr026581.1, Pbr035503.1, Pbr014617.1, Pbr034294.1, Pbr012358.1, Pbr042867.1, Pbr003975.1, Pbr011367.1, Pbr006142.1, Pbr016958.1, Pbr001115.1, Pbr014578.1, Pbr019370.1, Pbr014463.1, Pbr032825.1, Pbr009828.1, Pbr012653.1, Pbr031387.1, Pbr006950.1, Pbr021952.1, Pbr017196.1, Pbr022598.1,
Pbr000795.1, Pbr022922.1, Pbr005104.1, Pbr038761.1, Pbr002022.1, Pbr005402.1, Pbr042835.1, Pbr001410.1, Pbr032125.2, Pbr016836.1, Pbr026197.1, Pbr042532.1, Pbr017566.1, Pbr000531.1, Pbr030475.1, Pbr014131.1, Pbr031280.1, Pbr016367.1, Pbr029888.1, Pbr026935.2, Pbr035847.1, Pbr005448.1, Pbr019763.1, Pbr035879.1, Pbr026451.1,
Pbr009492.1, Pbr038535.1, Pbr035477.1, Pbr036772.2, Pbr031208.1, Pbr008538.1, Pbr009303.1, Pbr013844.1, Pbr008167.1, Pbr016430.1, Pbr025954.1, Pbr036163.1, Pbr019176.1, Pbr013246.1, Pbr006968.1, Pbr023799.1, Pbr014126.2, Pbr006612.1, Pbr041326.1, Pbr040723.1, Pbr022131.1, Pbr040662.1, Pbr031479.1, Pbr031283.1, Pbr020027.1,
Pbr003360.2, Pbr032071.1, Pbr009441.2, Pbr037782.1, Pbr007803.1, Pbr035859.1, Pbr032834.1, Pbr038828.1, Pbr007035.1, Pbr001227.1, Pbr010802.1, Pbr007826.1, Pbr032575.1, Pbr005887.1, Pbr023928.1, Pbr002432.1, Pbr037397.1, Pbr040018.1, Pbr033820.1, Pbr026374.1, Pbr015231.1, Pbr027919.1, Pbr017516.1, Pbr000611.1, Pbr022365.1,
Pbr042781.1, Pbr028718.1, Pbr000723.1, Pbr042845.1, Pbr003616.1, Pbr029375.2, Pbr011039.1, Pbr025216.1, Pbr042616.1, Pbr002108.1, Pbr024531.1, Pbr015033.1, Pbr036584.1, Pbr015244.1, Pbr031493.1, Pbr015511.1, Pbr038804.1, Pbr032514.1, Pbr027935.1, Pbr018382.1, Pbr030909.1, Pbr000556.1, Pbr030852.1, Pbr035378.1, Pbr032768.1,
Pbr002677.1, Pbr036293.1, Pbr020363.1, Pbr010371.1, Pbr005107.1, Pbr026914.1, Pbr012730.1, Pbr012628.1, Pbr011299.1, Pbr011906.1, Pbr019991.1, Pbr042847.1, Pbr011733.1, Pbr004591.1, Pbr025535.1, Pbr002531.1, Pbr015079.1, Pbr029366.1, Pbr013894.1, Pbr040059.1, Pbr012855.1, Pbr012255.1, Pbr018568.1, Pbr034206.1, Pbr017357.1,
Pbr030772.1, Pbr014960.1, Pbr015270.1, Pbr022916.2, Pbr025003.1, Pbr020260.1, Pbr004365.1, Pbr032892.1, Pbr004482.1, Pbr039959.1, Pbr035711.1, Pbr041652.1, Pbr009057.1, Pbr021491.1, Pbr035511.2, Pbr026543.1, Pbr016896.1, Pbr030361.1, Pbr003508.1, Pbr023803.1, Pbr010942.1, Pbr013258.1, Pbr031302.1, Pbr009481.1, Pbr005853.1,
Pbr013022.1, Pbr012253.1, Pbr039970.1, Pbr034823.1, Pbr025410.1, Pbr027038.1, Pbr002017.1, Pbr040546.1, Pbr010854.1
